Nitrate reduction (assimilation) in Actinopolyspora biskrensis

Class: Nitrogen metabolism. Proteins placed by automatic annotation (unreviewed entries).

Member: assimilatory sulfite reductase (ferredoxin) (EC 1.8.7.1). Genes: FHR84_001182 (A0A852YV30)
  hydrogen sulfide + 6 oxidized [2Fe-2S]-[ferredoxin] + 3 H2O = sulfite + 6 reduced [2Fe-2S]-[ferredoxin] + 7 H(+) [RHEA:23132]
